Organism: Halogeometricum borinquense DSM 11551. Proteins placed by automatic annotation (unreviewed entries).

Sub-pathway: (S)-malate from fumarate
Step 1 of 1: fumarate hydratase (EC 4.2.1.2). Genes: fumC (Hbor_14250, E4NT12)
  (S)-malate = fumarate + H2O [RHEA:12460]

Sub-pathway: isocitrate from oxaloacetate
Step 1 of 2: citrate synthase (unknown stereospecificity) (EC 2.3.3.16); citrate (Si)-synthase (EC 2.3.3.1). Genes: Hbor_27300 (E4NTX0)
  oxaloacetate + acetyl-CoA + H2O = citrate + CoA + H(+) [RHEA:16845]

Sub-pathway: succinate from succinyl-CoA (ligase route)
Step 1 of 1: succinate--CoA ligase (ADP-forming) (EC 6.2.1.5); succinate--CoA ligase (GDP-forming) (EC 6.2.1.4). Genes: sucD (Hbor_10970, E4NQJ9), sucC (Hbor_10980, E4NQK0)
  succinate + ATP + CoA = succinyl-CoA + ADP + phosphate [RHEA:17661]
  GTP + succinate + CoA = succinyl-CoA + GDP + phosphate [RHEA:22120]

Pathway: tricarboxylic acid cycle (carbohydrate metabolism) in Halogeometricum borinquense DSM 11551.
